Organism: Frankia casuarinae. Proteins placed by automatic annotation (unreviewed entries).

Sub-pathway: L-tryptophan from chorismate
Step 1 of 5: anthranilate synthase (EC 4.1.3.27). Genes: trpE (Francci3_3020, Q2J8L5)
  chorismate + L-glutamine = anthranilate + pyruvate + L-glutamate + H(+) [RHEA:21732]
Step 2 of 5: anthranilate phosphoribosyltransferase (EC 2.4.2.18). Genes: trpD (Francci3_3114, Q2J8C1)
  N-(5-phospho-beta-D-ribosyl)anthranilate + diphosphate = 5-phospho-alpha-D-ribose 1-diphosphate + anthranilate [RHEA:11768]
Step 4 of 5: indole-3-glycerol-phosphate synthase (EC 4.1.1.48). Genes: trpC (Francci3_3017, Q2J8L8)
  1-(2-carboxyphenylamino)-1-deoxy-D-ribulose 5-phosphate + H(+) = (1S,2R)-1-C-(indol-3-yl)glycerol 3-phosphate + CO2 + H2O [RHEA:23476]
Step 5 of 5: tryptophan synthase (EC 4.2.1.20). Genes: trpB (Francci3_3016, Q2J8L9), trpA (Francci3_3015, Q2J8M0)
  (1S,2R)-1-C-(indol-3-yl)glycerol 3-phosphate + L-serine = D-glyceraldehyde 3-phosphate + L-tryptophan + H2O [RHEA:10532]

Pathway: L-tryptophan biosynthesis (amino-acid biosynthesis) in Frankia casuarinae.
